Cyanoamino acid metabolism - Flavihumibacter fluvii
KEGG pathway flc00460
Organism: Flavihumibacter fluvii (Prokaryotes > Bacteria > Bacteroidota > Flavihumibacter)
Genes are placed on KEGG's reference pathway by orthology. The organism may not use every step.
Class: Metabolism > Metabolism of other amino acids

[Reactions]
  L-Asparagine => L-Aspartate. L-Asparagine + H2O <=> L-Aspartate + Ammonia (R00485, EC 3.5.1.1). Catalysed by L-asparaginase: KJS93_13370.
  3-Cyano-L-alanine => gamma-Glutamyl-beta-cyanoalanine. 3-Cyano-L-alanine + L-Glutamate <=> gamma-Glutamyl-beta-cyanoalanine + H2O (R03970, EC 2.3.2.2). Catalysed by gamma-glutamyltranspeptidase / glutathione hydrolase: ggt (KJS93_02130).
  3-Aminopropiononitrile => gamma-Glutamyl-beta-aminopropiononitrile. 3-Aminopropiononitrile + L-Glutamate <=> gamma-Glutamyl-beta-aminopropiononitrile + H2O (R03971, EC 2.3.2.2). Catalysed by gamma-glutamyltranspeptidase / glutathione hydrolase: ggt.
  Dhurrin => (S)-4-Hydroxymandelonitrile. Dhurrin + H2O <=> (S)-4-Hydroxymandelonitrile + beta-D-Glucose (R10035, EC 3.2.1.21). Catalysed by beta-glucosidase: KJS93_03870; beta-glucosidase: KJS93_12665, KJS93_04450.
  Glycine <=> L-Serine. 5,10-Methylenetetrahydrofolate + Glycine + H2O <=> Tetrahydrofolate + L-Serine (R00945, EC 2.1.2.1). Catalysed by glycine hydroxymethyltransferase: KJS93_21630.
  Prunasin => Mandelonitrile. Prunasin + H2O <=> Mandelonitrile + D-Glucose (R02558, EC 3.2.1.21). Catalysed by beta-glucosidase: KJS93_03870; beta-glucosidase: KJS93_12665, KJS93_04450.
  Amygdalin => Prunasin. Prunasin + D-Glucose <=> Amygdalin + H2O (R02985, EC 3.2.1.21). Catalysed by beta-glucosidase: KJS93_03870; beta-glucosidase: KJS93_12665, KJS93_04450.
  Lotaustralin => (2R)-2-Hydroxy-2-methylbutanenitrile. Lotaustralin + H2O <=> (2R)-2-Hydroxy-2-methylbutanenitrile + beta-D-Glucose (R10039, EC 3.2.1.21). Catalysed by beta-glucosidase: KJS93_03870; beta-glucosidase: KJS93_12665, KJS93_04450.
  Linamarin => Acetone cyanohydrin. Linamarin + H2O <=> Acetone cyanohydrin + beta-D-Glucose (R10040, EC 3.2.1.21). Catalysed by beta-glucosidase: KJS93_03870; beta-glucosidase: KJS93_12665, KJS93_04450.
